Pathway: Carbon fixation in photosynthetic organisms - Leptospira borgpetersenii L550
KEGG pathway lbl00710
Organism: Leptospira borgpetersenii L550 (Prokaryotes > Bacteria > Spirochaetota > Leptospira)
The steps and any description are KEGG's general ones. This genome's genes are matched to them by orthology.
Class: Metabolism > Energy metabolism

Reductive pentose phosphate cycle (Calvin cycle) (module M00165, partly present):
(1) CO2 + D-Ribulose 1,5-bisphosphate => 3-Phospho-D-glycerate. Reaction R00024. No gene is listed for this step.
(2) 3-Phospho-D-glycerate => 3-Phospho-D-glyceroyl phosphate. ATP + 3-Phospho-D-glycerate <=> ADP + 3-Phospho-D-glyceroyl phosphate (R01512, EC 2.7.2.3). Catalysed by phosphoglycerate kinase: pgk (LBL_1270).
(3) 3-Phospho-D-glyceroyl phosphate => D-Glyceraldehyde 3-phosphate. D-Glyceraldehyde 3-phosphate + Orthophosphate + NAD+ <=> 3-Phospho-D-glyceroyl phosphate + NADH + H+ (R01061, EC 1.2.1.12). Catalysed by glyceraldehyde 3-phosphate dehydrogenase (phosphorylating): gapA (LBL_1271).
(4) D-Glyceraldehyde 3-phosphate <=> Glycerone phosphate (R01015, EC 5.3.1.1). Catalysed by triosephosphate isomerase (TIM): tpiA (LBL_1269).
(5) D-Glyceraldehyde 3-phosphate + Glycerone phosphate => D-Fructose 1,6-bisphosphate. D-Fructose 1,6-bisphosphate <=> Glycerone phosphate + D-Glyceraldehyde 3-phosphate (R01068, EC 4.1.2.13). Catalysed by fructose-bisphosphate aldolase, class I: LBL_1147.
(6) D-Fructose 1,6-bisphosphate => D-Fructose 6-phosphate. D-Fructose 1,6-bisphosphate + H2O <=> D-Fructose 6-phosphate + Orthophosphate (R00762, EC 3.1.3.11). Catalysed by fructose-1,6-bisphosphatase I: fbp (LBL_1595).
(7) D-Fructose 6-phosphate + D-Glyceraldehyde 3-phosphate <=> D-Erythrose 4-phosphate + D-Xylulose 5-phosphate (R01067, EC 2.2.1.1). Catalysed by transketolase: tktC (LBL_1863), tktN (LBL_0493).
(8) D-Erythrose 4-phosphate + Glycerone phosphate => Sedoheptulose 1,7-bisphosphate. Sedoheptulose 1,7-bisphosphate <=> Glycerone phosphate + D-Erythrose 4-phosphate (R01829, EC 4.1.2.13). Catalysed by fructose-bisphosphate aldolase, class I: LBL_1147.
(9) From the product of step 7: D-Erythrose 4-phosphate + D-Fructose 6-phosphate => Sedoheptulose 7-phosphate + D-Glyceraldehyde 3-phosphate. Sedoheptulose 7-phosphate + D-Glyceraldehyde 3-phosphate <=> D-Erythrose 4-phosphate + D-Fructose 6-phosphate (R08575, EC 2.2.1.2). Catalysed by transaldolase: mipB (LBL_1551).
(10) From the product of step 8: Sedoheptulose 1,7-bisphosphate => Sedoheptulose 7-phosphate. Reaction R01845. No gene is listed for this step.
(11) Sedoheptulose 7-phosphate + D-Glyceraldehyde 3-phosphate <=> D-Ribose 5-phosphate + D-Xylulose 5-phosphate (R01641, EC 2.2.1.1). Catalysed by transketolase: tktC, tktN.
(12) D-Ribose 5-phosphate <=> D-Ribulose 5-phosphate (R01056, EC 5.3.1.6). Catalysed by ribose 5-phosphate isomerase B: rpiB (LBL_0316).
(13) From the product of step 11: D-Xylulose 5-phosphate => D-Ribulose 5-phosphate. D-Ribulose 5-phosphate <=> D-Xylulose 5-phosphate (R01529, EC 5.1.3.1). Catalysed by ribulose-phosphate 3-epimerase: rpe (LBL_1661).
(14) D-Ribulose 5-phosphate => D-Ribulose 1,5-bisphosphate. Reaction R01523. No gene is listed for this step.

Further reactions:
  Oxaloacetate => (S)-Malate. (S)-Malate + NAD+ <=> Oxaloacetate + NADH + H+ (R00342, EC 1.1.1.37). Catalysed by malate dehydrogenase: mdh (LBL_1410).
  Oxaloacetate => Phosphoenolpyruvate. ATP + Oxaloacetate <=> ADP + Phosphoenolpyruvate + CO2 (R00341, EC 4.1.1.49). Catalysed by phosphoenolpyruvate carboxykinase (ATP): pckA (LBL_0282).
